Organism: Mus musculus (translated from human by orthology)

Regulation collected from pathway and interaction resources:
- Atm (Serine-protein kinase ATM) acts on [this gene product] [SPIKE; PMID 17525332]
- Ar (Androgen receptor) regulates transcription of [this gene product] [HTRIdb; PMID 20610535]
- Foxp3 (Forkhead box protein P3) regulates transcription of [this gene product] [HTRIdb; PMID 20554955]
- Tp53 (Cellular tumor antigen p53) induces transcription of [this gene product] [PAZAR, SIGNOR, DoRothEA confidence D; PMID 23776040]
- Binding partners, no direction known: App [HINT, InnateDB; PMID 21244100, 21832049]; Disc1 [HINT, SPIKE; PMID 33961781, 17043677, 17145710]; Nde1 [HPRD, Lit-BM-17, SPIKE; PMID 16682949]

Target: Znf365
Identifier: Q8BG89
Protein name: Protein ZNF365